Protein modification > phosphorylation > protein aspartate phosphatase superfamily > phosphatase (EYA)
Spirodela polyrhiza, MapMan bin assignment (MapMan store resource 545)

Identifier: 18.4.26.2
Parent bin: Protein modification > phosphorylation > protein aspartate phosphatase superfamily

Genes assigned to this bin (1):
- spipo5g0061700
